Carbon fixation pathways in prokaryotes - Butyrivibrio fibrisolvens
KEGG pathway bfi00720
Organism: Butyrivibrio fibrisolvens (Prokaryotes > Bacteria > Clostridia > Butyrivibrio)
Derived from the reference map by orthology, which does not show that the pathway is active here.
Class: Metabolism > Energy metabolism

## Phosphate acetyltransferase-acetate kinase pathway, acetyl-CoA => acetate (module M00579, complete in this genome)
1. Acetyl-CoA <=> Acetyl phosphate. Acetyl-CoA + Orthophosphate <=> CoA + Acetyl phosphate (R00230, EC 2.3.1.8). Catalysed by phosphate acetyltransferase: CIY_33590.
2. Acetyl phosphate <=> Acetate. ATP + Acetate <=> ADP + Acetyl phosphate (R00315, EC 2.7.2.1). Catalysed by acetate kinase: CIY_20620.

## Further reactions
- Acetyl-CoA => Malonyl-CoA. ATP + Acetyl-CoA + HCO3- <=> ADP + Orthophosphate + Malonyl-CoA (R00742, EC 6.4.1.2). Catalysed by acetyl-CoA carboxylase, biotin carboxylase subunit: CIY_07700; acetyl-CoA carboxylase carboxyl transferase subunit alpha: CIY_07730; acetyl-CoA carboxylase carboxyl transferase subunit beta: CIY_07720; acetyl-CoA carboxylase biotin carboxyl carrier protein: CIY_07690.
- Fumarate <=> (S)-Malate. (S)-Malate <=> Fumarate + H2O (R01082, EC 4.2.1.2). Catalysed by fumarate hydratase subunit alpha: CIY_30660; fumarate hydratase subunit beta: CIY_30670.
- Acetoacetyl-CoA => Acetyl-CoA. 2 Acetyl-CoA <=> CoA + Acetoacetyl-CoA (R00238, EC 2.3.1.9). Catalysed by acetyl-CoA C-acetyltransferase: CIY_01200.
- Acetyl-CoA => Pyruvate. 2 Reduced ferredoxin + Acetyl-CoA + CO2 + 2 H+ <=> 2 Oxidized ferredoxin + Pyruvate + CoA (R01196, EC 1.2.7.1). Catalysed by pyruvate-ferredoxin/flavodoxin oxidoreductase: CIY_10260.
- Acetyl-CoA => Pyruvate. Pyruvate + CoA + Oxidized flavodoxin <=> Acetyl-CoA + CO2 + Reduced flavodoxin (R10866, EC 1.2.8.1). Catalysed by pyruvate-ferredoxin/flavodoxin oxidoreductase: CIY_10260.
- Pyruvate => Phosphoenolpyruvate. ATP + Pyruvate + Orthophosphate <=> AMP + Phosphoenolpyruvate + Diphosphate (R00206, EC 2.7.9.1). Catalysed by pyruvate, orthophosphate dikinase: CIY_13020.
- 2-Oxoglutarate => Isocitrate. Isocitrate + NADP+ <=> 2-Oxoglutarate + CO2 + NADPH + H+ (R00267, EC 1.1.1.42). Catalysed by isocitrate dehydrogenase: CIY_17990.
- Formate + Tetrahydrofolate => 10-Formyltetrahydrofolate. Tetrahydrofolate + Formate + ATP <=> ADP + Orthophosphate + 10-Formyltetrahydrofolate (R00943, EC 6.3.4.3). Catalysed by formate--tetrahydrofolate ligase: CIY_19760.
- 10-Formyltetrahydrofolate => 5,10-Methenyltetrahydrofolate. 5,10-Methenyltetrahydrofolate + H2O <=> 10-Formyltetrahydrofolate + H+ (R01655, EC 3.5.4.9). Catalysed by methylenetetrahydrofolate dehydrogenase (NADP+) / methenyltetrahydrofolate cyclohydrolase: CIY_22080.
- 5,10-Methenyltetrahydrofolate => 5,10-Methylenetetrahydrofolate. 5,10-Methylenetetrahydrofolate + NADP+ <=> 5,10-Methenyltetrahydrofolate + NADPH (R01220, EC 1.5.1.5). Catalysed by methylenetetrahydrofolate dehydrogenase (NADP+) / methenyltetrahydrofolate cyclohydrolase: CIY_22080.
- 5,10-Methylenetetrahydrofolate => 5-Methyltetrahydrofolate. 5-Methyltetrahydrofolate + NAD+ <=> 5,10-Methylenetetrahydrofolate + NADH + H+ (R07168, EC 1.5.1.54). Catalysed by methylenetetrahydrofolate reductase (NADH): CIY_03310.

## Modules complete in this genome
- Phosphate acetyltransferase-acetate kinase pathway, acetyl-CoA => acetate (M00579)
